Organism: Lactuca sativa
Source: MapMan bin assignment (PLAZA 5.0)

Genes assigned to this bin (7):
Lsat_1_v5_gn_6_106421, Lsat_1_v5_gn_1_73400, Lsat_1_v5_gn_1_73320, Lsat_1_v5_gn_1_70500, Lsat_1_v5_gn_2_47300, Lsat_1_v5_gn_2_47140, Lsat_1_v5_gn_2_47181

MapMan bin: Lipid metabolism > fatty acid biosynthesis > endoplasmic reticulum-localized fatty acid elongase (FAE) system > very long chain fatty acid elongation > catalytic protein (CER2)
Identifier: 5.1.6.2.1
Parent bin: Lipid metabolism > fatty acid biosynthesis > endoplasmic reticulum-localized fatty acid elongase (FAE) system > very long chain fatty acid elongation
